Organism: Rhizobium freirei PRF 81. Proteins placed by automatic annotation (unreviewed entries).

Sub-pathway: glutathione from L-cysteine and L-glutamate
Step 2 of 2: glutathione synthase (EC 6.3.2.3). Genes: gshB (RHSP_66316, N6UA45), gshB (RHSP_61419, N6V542)
  gamma-L-glutamyl-L-cysteine + glycine + ATP = glutathione + ADP + phosphate + H(+) [RHEA:13557]

Pathway: glutathione biosynthesis (sulfur metabolism) in Rhizobium freirei PRF 81.
